A KEGG organism pathway
Organism: Erigeron canadensis (horseweed) (Eukaryotes > Plants > Eudicots > Daisy family)
Projected from a reference pathway through KEGG orthologs, so not all of it need apply to this organism.

Reaction sequence 1
Step 1: L-Tyrosine <=> 3-(4-Hydroxyphenyl)pyruvate. L-Tyrosine + 2-Oxoglutarate <=> 3-(4-Hydroxyphenyl)pyruvate + L-Glutamate (R00734, EC 2.6.1.1, 2.6.1.5, 2.6.1.9). Catalysed by aspartate aminotransferase, chloroplastic: 122604142; tyrosine aminotransferase: 122581868, 122584673, 122584674, 122594339, 122595461, 122598211, 122599611, 122610911; histidinol-phosphate aminotransferase: 122592448; aspartate aminotransferase, cytoplasmic: 122578409, 122595732; aspartate aminotransferase, mitochondrial: 122595458; bifunctional aspartate aminotransferase and glutamate/aspartate-prephenate aminotransferase: 122588969, 122589495, 122589687.
Step 2: 3-(4-Hydroxyphenyl)pyruvate => Homogentisate. 3-(4-Hydroxyphenyl)pyruvate + Oxygen <=> Homogentisate + CO2 (R02521, EC 1.13.11.27). Catalysed by 4-hydroxyphenylpyruvate dioxygenase: 122585894, 122603631.
Step 3: Homogentisate => 4-Maleylacetoacetate. Homogentisate + Oxygen <=> 4-Maleylacetoacetate (R02519, EC 1.13.11.5). Catalysed by homogentisate 1,2-dioxygenase: 122599661.
Step 4: 4-Maleylacetoacetate <=> 4-Fumarylacetoacetate (R03181, EC 5.2.1.2). Catalysed by maleylacetoacetate isomerase: 122599726, 122602879, 122603699.
Step 5: 4-Fumarylacetoacetate => Acetoacetate + Fumarate. Acetoacetate + Fumarate <=> 4-Fumarylacetoacetate + H2O (R01364, EC 3.7.1.2). Catalysed by fumarylacetoacetase: 122590571.

Further reactions
  3,4-Dihydroxy-L-phenylalanine => Dopamine. 3,4-Dihydroxy-L-phenylalanine <=> Dopamine + CO2 (R02080, EC 4.1.1.28). Catalysed by aromatic-L-amino-acid/L-tryptophan decarboxylase: 122582179, 122585360.
  L-Tyrosine => 3,4-Dihydroxy-L-phenylalanine. Oxygen + 2 L-Tyrosine <=> 2 3,4-Dihydroxy-L-phenylalanine (R00031, EC 1.10.3.1). Catalysed by polyphenol oxidase: 122590875, 122592478, 122592578, 122593590, 122594051, 122594199, 122594535, 122598293, 122598372.
  3,4-Dihydroxy-L-phenylalanine => Dopaquinone. Oxygen + 2 3,4-Dihydroxy-L-phenylalanine <=> 2 Dopaquinone + 2 H2O (R00045, EC 1.10.3.1). Catalysed by polyphenol oxidase: 122590875, 122592478, 122592578, 122593590, 122594051, 122594199, 122594535, 122598293, 122598372.
  3-(3,4-Dihydroxyphenyl)pyruvate => (R)-3-(3,4-Dihydroxyphenyl)lactate. (R)-3-(3,4-Dihydroxyphenyl)lactate + NAD+ <=> 3-(3,4-Dihydroxyphenyl)pyruvate + NADH + H+ (R03373, EC 1.1.1.237). Catalysed by hydroxyphenylpyruvate reductase: 122588587, 122595340, 122596024.
  3-(3,4-Dihydroxyphenyl)pyruvate => (R)-3-(3,4-Dihydroxyphenyl)lactate. (R)-3-(3,4-Dihydroxyphenyl)lactate + NADP+ <=> 3-(3,4-Dihydroxyphenyl)pyruvate + NADPH + H+ (R12252, EC 1.1.1.237). Catalysed by hydroxyphenylpyruvate reductase: 122588587, 122595340, 122596024.
  L-Tyrosine => Tyramine. L-Tyrosine <=> Tyramine + CO2 (R00736, EC 4.1.1.28). Catalysed by aromatic-L-amino-acid/L-tryptophan decarboxylase: 122582179, 122585360.
  Tyramine => 4-Hydroxyphenylacetaldehyde. Tyramine + H2O + Oxygen <=> 4-Hydroxyphenylacetaldehyde + Ammonia + Hydrogen peroxide (R02382, EC 1.4.3.21). Catalysed by primary-amine oxidase: 122585778, 122588607, 122598555, 122598866, 122600191.
  3-Fumarylpyruvate => Pyruvate + Fumarate. 3-Fumarylpyruvate + H2O <=> Fumarate + Pyruvate (R01085, EC 3.7.1.5). Catalysed by acylpyruvate hydrolase: 122579094.
  L-Tyrosine => Dopaquinone. 3,4-Dihydroxy-L-phenylalanine + L-Tyrosine + Oxygen <=> Dopaquinone + 3,4-Dihydroxy-L-phenylalanine + H2O (R02078, EC 1.10.3.1). Catalysed by polyphenol oxidase: 122590875, 122592478, 122592578, 122593590, 122594051, 122594199, 122594535, 122598293, 122598372.
  3-(4-Hydroxyphenyl)pyruvate <=> 2-Hydroxy-3-(4-hydroxyphenyl)propenoate (R03342, EC 5.3.2.1). Catalysed by phenylpyruvate tautomerase: 122592646, 122593561, 122595272.
  Dopamine => 3,4-Dihydroxyphenylacetaldehyde. Dopamine + H2O + Oxygen <=> 3,4-Dihydroxyphenylacetaldehyde + Ammonia + Hydrogen peroxide (R04300, EC 1.4.3.21). Catalysed by primary-amine oxidase: 122585778, 122588607, 122598555, 122598866, 122600191.
  (R)-3-(4-Hydroxyphenyl)lactate <=> 3-(4-Hydroxyphenyl)pyruvate. (R)-3-(4-Hydroxyphenyl)lactate + NAD+ <=> 3-(4-Hydroxyphenyl)pyruvate + NADH + H+ (R03337, EC 1.1.1.237). Catalysed by hydroxyphenylpyruvate reductase: 122588587, 122595340, 122596024.
  (R)-3-(4-Hydroxyphenyl)lactate <=> 3-(4-Hydroxyphenyl)pyruvate. (R)-3-(4-Hydroxyphenyl)lactate + NADP+ <=> 3-(4-Hydroxyphenyl)pyruvate + NADPH + H+ (R03339, EC 1.1.1.237). Catalysed by hydroxyphenylpyruvate reductase: 122588587, 122595340, 122596024.
  3,4-Dihydroxyphenylethyleneglycol <=> 3,4-Dihydroxymandelaldehyde. 3,4-Dihydroxyphenylethyleneglycol + NAD+ <=> 3,4-Dihydroxymandelaldehyde + NADH + H+ (R04880, EC 1.1.1.1). Catalysed by alcohol dehydrogenase: 122578686, 122602770, 122610686; S-(hydroxymethyl)glutathione dehydrogenase / alcohol dehydrogenase: 122584942, 122585588, 122591303, 122609832; alcohol dehydrogenase class-P: 122578526, 122578527, 122578529, 122578530, 122578531, 122578686, 122602770, 122610686.

Name of this pathway: Tyrosine metabolism - Erigeron canadensis (horseweed)
KEGG pathway ecad00350
Class: Metabolism > Amino acid metabolism

Modules complete in this genome
  Tyrosine degradation, tyrosine => homogentisate (M00044)
